A KEGG organism pathway
Organism: Micromonospora halotolerans (Prokaryotes > Bacteria > Actinomycetota > Micromonospora)
The steps and any description are KEGG's general ones. This genome's genes are matched to them by orthology.

## Reactions
Homogentisate => 4-Maleylacetoacetate. Homogentisate + Oxygen <=> 4-Maleylacetoacetate (R02519, EC 1.13.11.5). Catalysed by homogentisate 1,2-dioxygenase: RMN56_13560.
4-Fumarylacetoacetate => Fumarate + Acetoacetate. Acetoacetate + Fumarate <=> 4-Fumarylacetoacetate + H2O (R01364, EC 3.7.1.2). Catalysed by fumarylacetoacetase: fahA (RMN56_13570).
Acrylamide => Acrylic acid. Acrylic acid + Ammonia <=> Acrylamide + H2O (R05551, EC 3.5.1.4). Catalysed by amidase: RMN56_07015, RMN56_18025, RMN56_19175.
2-Phenylacetamide => Phenylacetic acid. 2-Phenylacetamide + H2O <=> Phenylacetic acid + Ammonia (R02540, EC 3.5.1.4). Catalysed by amidase: RMN56_07015, RMN56_18025, RMN56_19175.

This pathway is Styrene degradation - Micromonospora halotolerans.
KEGG pathway mhaw00643
Class: Metabolism > Xenobiotics biodegradation and metabolism
